A KEGG organism pathway
Organism: Geobacter anodireducens (Prokaryotes > Bacteria > Thermodesulfobacteriota > Geobacter)
Genes are placed on KEGG's reference pathway by orthology. The organism may not use every step.
Only part of this genome's gene assignments is listed here.

Reaction sequence 1 (genes listed for only part of it):
Step 1: L-Aspartate => Iminoaspartate. L-Aspartate + Oxygen <=> Iminoaspartate + Hydrogen peroxide (R00481, EC 1.4.3.16). Catalysed by L-aspartate oxidase: A2G06_07765.
Step 2: Iminoaspartate => Quinolinate. Reaction R04292.
Step 3: Quinolinate => Nicotinate D-ribonucleotide. Reaction R03348.
Step 4: Nicotinate D-ribonucleotide <=> Deamino-NAD+. ATP + Nicotinate D-ribonucleotide <=> Diphosphate + Deamino-NAD+ (R03005, EC 2.7.7.18). Catalysed by nicotinate-nucleotide adenylyltransferase: A2G06_15125.
Step 5: Deamino-NAD+ => NAD+. ATP + Deamino-NAD+ + Ammonia <=> AMP + Diphosphate + NAD+ (R00189, EC 6.3.1.5). Catalysed by NAD+ synthase: A2G06_03385.

Further reactions:
- Nicotinate D-ribonucleotide => Nicotinate D-ribonucleoside. Nicotinate D-ribonucleotide + H2O <=> Nicotinate D-ribonucleoside + Orthophosphate (R03346, EC 3.1.3.5). Catalysed by 5'-nucleotidase: A2G06_01165; 5'/3'-nucleotidase: A2G06_09370.
- Deamino-NAD+ => Nicotinate D-ribonucleotide. Deamino-NAD+ + H2O <=> AMP + Nicotinate D-ribonucleotide (R03004, EC 3.6.1.22, 3.6.1.9). Catalysed by NAD+ diphosphatase: A2G06_11575; nucleoside triphosphate diphosphatase: A2G06_10940.
- Nicotinamide => Nicotinate. Nicotinamide + H2O <=> Nicotinate + Ammonia (R01268, EC 3.5.1.19). Catalysed by nicotinamidase/pyrazinamidase: A2G06_05895.
- NAD+ => Nicotinamide D-ribonucleotide. NAD+ + H2O <=> AMP + Nicotinamide D-ribonucleotide (R00103, EC 3.6.1.22, 3.6.1.9). Catalysed by NAD+ diphosphatase: A2G06_11575; nucleoside triphosphate diphosphatase: A2G06_10940.
- Nicotinamide D-ribonucleotide <=> NAD+. ATP + Nicotinamide D-ribonucleotide <=> Diphosphate + NAD+ (R00137, EC 2.7.7.18). Catalysed by nicotinate-nucleotide adenylyltransferase: A2G06_15125.
- NAD+ => NADP+. ATP + NAD+ <=> ADP + NADP+ (R00104, EC 2.7.1.23). Catalysed by NAD+ kinase: A2G06_06555.
- Nicotinamide D-ribonucleotide => Nicotinamide-beta-riboside. Nicotinamide D-ribonucleotide + H2O <=> Nicotinamide-beta-riboside + Orthophosphate (R02323, EC 3.1.3.5). Catalysed by 5'-nucleotidase: A2G06_01165; 5'/3'-nucleotidase: A2G06_09370.

Name of this pathway: Nicotinate and nicotinamide metabolism - Geobacter anodireducens
KEGG pathway gao00760
Class: Metabolism > Metabolism of cofactors and vitamins
